lysine degradation I

Organism: Zea mays
Source: MaizeCyc Gramene table (computationally predicted pathway/genome database)

Reaction steps:
1. L-lysine + H+ => cadaverine + CO2 (EC 4.1.1.18; LYSDECARBOX-RXN)
   enzyme: Lysine decarboxylase, encoded by GBWI-64186, GBWI-76449, GBWI-76943, GBWI-56472, GBWI-63935, GBWI-64189
2. cadaverine + 2-oxoglutarate <=> 5-aminopentanal + L-glutamate (EC 2.6.1.82; RXN0-7317)
   no enzyme is linked to this step in the database
3. 5-aminopentanal + NAD+ + H2O => 5-aminopentanoate + NADH + 2 H+ (EC 1.2.1.19; RXN0-7318)
   no enzyme is linked to this step in the database
4. 5-aminopentanoate + 2-oxoglutarate <=> L-glutamate + glutarate semialdehyde (EC 2.6.1.48; VAGL-RXN)
   no enzyme is linked to this step in the database
5. glutarate semialdehyde + NADP+ + H2O => glutarate + NADPH + 2 H+ (EC 1.2.1.20; RXN-8182)
   no enzyme is linked to this step in the database
6. glutarate + 2-oxoglutarate + dioxygen => (S)-2-hydroxyglutarate + succinate + CO2 (EC 1.14.11.64; RXN0-7316)
   no enzyme is linked to this step in the database
7. (S)-2-hydroxyglutarate + an electron-transfer quinone => 2-oxoglutarate + an electron-transfer quinol (EC 1.1.5.13; RXN0-7319)
   no enzyme is linked to this step in the database

Genes (6): GBWI-64186, GBWI-76449, GBWI-76943, GBWI-56472, GBWI-63935, GBWI-64189

Identifier: PWY0-461
Pathway class: L-lysine Degradation
Evidence in the reference record: experimental

Summary (from the reference record of this pathway):
An Arabidopsis S-adenosyl-L-methionine decarboxylase was shown to also have lysine decarboxylase activity [PMID 10578049].
